One subsystem of 2662455.3 (emmamglass/ProbioticsAndWomensHealth), a genome-scale metabolic model of Paraclostridium dentum: 36 reactions and 17 genes.
The model file names no subsystems; reactions are grouped by the subsystem or pathway that their identifiers have in BiGG, VMH, KEGG or MetaCyc, so a group may be only a fragment of its pathway.
The model names genes by KEGG entries, such as psor:RSJ16_09560. These are probably homologs, not this organism's own genes.

1. ACCOACr, EC 6.4.1.2
   ATP + Acetyl-CoA + H2CO3 => ADP + Phosphate + H+ + Malonyl-CoA  (cytosol)
   Genes: psor:RSJ16_09560 or psor:RSJ16_09550 or psor:RSJ16_09545 or psor:RSJ16_09555

2. FabD, EC 2.3.1.39, 2.3.1.85, 2.3.1.86
   ACP + H+ + Malonyl-CoA <=> Malonyl-acyl-carrierprotein- + CoA  (cytosol)
   Genes: psor:RSJ16_14620

3. 3-oxo-hexanoyl-[acyl-carrier protein] synthase, EC 2.3.1.179, 2.3.1.180, 2.3.1.41
   Butyryl-ACP + Malonyl-acyl-carrierprotein- <=> CO2 + 3-Oxohexanoyl-[acp] + ACP  (cytosol)
   Genes: psor:RSJ16_14605

4. 3-Hydroxyhexanoyl-[Acyl-Carrier Protein] Reductase, EC 1.1.1.100, 2.3.1.85, 2.3.1.86
   D-3-Hydroxyhexanoyl-[acp] + NADP <=> 3-Oxohexanoyl-[acp] + NADPH  (cytosol)
   Genes: psor:RSJ16_14615 or psor:RSJ16_10600 or caci:CLOAM0253 or dwd:DSCW_59060

5. Fatty-Acyl-Acp Hydrolase (N-C8:0), EC 3.1.2.-, 3.1.2.14
   H2O + Octanoyl-ACP <=> octanoate + H+ + ACP  (cytosol)
   Genes: cbv:U729_2178

6. Fatty-Acyl-Acp Hydrolase (N-C10:0), EC 3.1.2.-, 3.1.2.14
   H2O + Decanoyl-ACP <=> Decanoate + H+ + ACP  (cytosol)
   Genes: cbv:U729_2178

7. 3.1.2.21-RXN, EC 3.1.2.14
   H2O + Dodecanoyl-ACP <=> ddca + H+ + ACP  (cytosol)
   Genes: cbv:U729_2178

8. 3-oxoacyl-[acyl-carrier-protein] synthase, EC 2.3.1.179, 2.3.1.180, 2.3.1.41
   Myristoyl-ACP + Malonyl-acyl-carrierprotein- <=> CO2 + 3-oxohexadecanoyl-acp + ACP  (cytosol)
   Genes: psor:RSJ16_14605

9. (3R)-3-Hydroxypalmitoyl-[acyl-carrier-protein]:NADP+ oxidoreductase, EC 1.1.1.100, 2.3.1.85, 2.3.1.86
   R-3-hydroxypalmitoyl-acyl-carrierprotein- + NADP + 2 H+ <=> 3-oxohexadecanoyl-acp + NADPH  (cytosol)
   Genes: psor:RSJ16_14615 or psor:RSJ16_10600 or caci:CLOAM0253 or dwd:DSCW_59060

10. 3-oxo-decanoyl-[acyl-carrier protein] synthase, EC 2.3.1.179, 2.3.1.180, 2.3.1.41
   Octanoyl-ACP + Malonyl-acyl-carrierprotein- <=> CO2 + 3-oxodecanoyl-acp + ACP  (cytosol)
   Genes: psor:RSJ16_14605

11. (3R)-3-Hydroxydecanoyl-[acyl-carrier-protein]:NADP+ oxidoreductase, EC 1.1.1.100, 2.3.1.85, 2.3.1.86
   (R)-3-Hydroxydecanoyl-[acyl-carrier protein] + NADP <=> 3-oxodecanoyl-acp + NADPH + H+  (cytosol)
   Genes: psor:RSJ16_14615 or psor:RSJ16_10600 or caci:CLOAM0253 or dwd:DSCW_59060

12. Beta-Ketoacyl-Acp Synthetase, EC 2.3.1.179, 2.3.1.180, 2.3.1.41
   Dodecanoyl-ACP + Malonyl-acyl-carrierprotein- <=> CO2 + 3-oxotetradecanoyl-acp + ACP  (cytosol)
   Genes: psor:RSJ16_14605

13. 3-Oxo-Meristoyl-[Acyl-Carrier Protein] Reductase, EC 1.1.1.100, 2.3.1.85, 2.3.1.86
   HMA + NADP <=> 3-oxotetradecanoyl-acp + NADPH  (cytosol)
   Genes: psor:RSJ16_14615 or psor:RSJ16_10600 or caci:CLOAM0253 or dwd:DSCW_59060

14. 3-oxo-octanoyl-[acyl-carrier protein] synthase, EC 2.3.1.179, 2.3.1.180, 2.3.1.41
   H+ + Hexanoyl-ACP + Malonyl-acyl-carrierprotein- <=> CO2 + 3-oxooctanoyl-acp + ACP  (cytosol)
   Genes: psor:RSJ16_14605

15. (3R)-3-Hydroxyoctanoyl-[acyl-carrier-protein]:NADP+ oxidoreductase, EC 1.1.1.100, 2.3.1.85, 2.3.1.86
   (R)-3-Hydroxyoctanoyl-[acyl-carrier protein] + NADP <=> 3-oxooctanoyl-acp + NADPH + H+  (cytosol)
   Genes: psor:RSJ16_14615 or psor:RSJ16_10600 or caci:CLOAM0253 or dwd:DSCW_59060

16. Acetoacetyl-[Acyl-Carrier Protein] Synthase, EC 2.3.1.179, 2.3.1.180, 2.3.1.41
   Acetyl-ACP + Malonyl-acyl-carrierprotein- <=> CO2 + Acetoacetyl-ACP + ACP  (cytosol)
   Genes: psor:RSJ16_14605

17. (3R)-3-Hydroxybutanoyl-[acyl-carrier protein]:NADP+ oxidoreductase, EC 1.1.1.100, 2.3.1.85, 2.3.1.86
   (R)-3-Hydroxybutanoyl-[acyl-carrier protein] + NADP <=> Acetoacetyl-ACP + NADPH  (cytosol)
   Genes: psor:RSJ16_14615 or psor:RSJ16_10600 or caci:CLOAM0253 or dwd:DSCW_59060

18. 3-oxo-dodecanoyl-[acyl-carrier protein] synthase, EC 2.3.1.179, 2.3.1.180, 2.3.1.41
   Decanoyl-ACP + Malonyl-acyl-carrierprotein- <=> CO2 + 3-oxododecanoyl-acp + ACP  (cytosol)
   Genes: psor:RSJ16_14605

19. 3-Oxo-Dodecanoyl-[Acyl-Carrier Protein] Reductase, EC 1.1.1.100, 2.3.1.85, 2.3.1.86
   D-3-Hydroxydodecanoyl-[acp] + NADP <=> 3-oxododecanoyl-acp + NADPH  (cytosol)
   Genes: psor:RSJ16_14615 or psor:RSJ16_10600 or caci:CLOAM0253 or dwd:DSCW_59060

20. 3-Oxoacyl-[Acyl-Carrier-Protein] Synthase Homolog, EC 2.3.1.-, 2.3.1.179, 2.3.1.41
   H+ + hexadecanoyl-acp + Malonyl-acyl-carrierprotein- <=> 3-Oxostearoyl-[acp] + CO2 + ACP  (cytosol)
   Genes: psor:RSJ16_14605

21. acetyl-CoA:[acyl-carrier-protein] S-acetyltransferase, EC 2.3.1.179, 2.3.1.180, 2.3.1.38
   Acetyl-CoA + ACP <=> CoA + Acetyl-ACP  (cytosol)

22. 2enoyl-acp reductase (c4:0), EC 1.3.1.9, 2.3.1.86
   Butyryl-ACP + NAD <=> But-2-enoyl-[acyl-carrier protein] + NADH + 2 H+  (cytosol)
   Genes: psor:RSJ16_14625

23. Crotonoyl-[Acyl-Carrier-Protein] Hydratase, EC 4.2.1.58
   (R)-3-Hydroxybutanoyl-[acyl-carrier protein] <=> H2O + But-2-enoyl-[acyl-carrier protein]  (cytosol)
   Genes: psor:RSJ16_16850 or aft:BBF96_11445

24. C-acyltransferase(decarboxylating, oxoacyl- and enoyl-reducing), EC 1.3.1.9, 2.3.1.86
   Myristoyl-ACP + NAD <=> (2E)-Tetradecenoyl-[acp] + NADH + 2 H+  (cytosol)
   Genes: psor:RSJ16_14625

25. Fatty-Acid Synthase, EC 2.3.1.85, 2.3.1.86, 4.2.1.59
   HMA <=> H2O + (2E)-Tetradecenoyl-[acp]  (cytosol)
   Genes: psor:RSJ16_16850 or aft:BBF96_11445

26. Trans Dodec-2-Enoyl-[Acp] Reductase, EC 1.3.1.9, 2.3.1.86
   Dodecanoyl-ACP + NAD <=> (2E)-Dodecenoyl-[acp] + NADH + 2 H+  (cytosol)
   Genes: psor:RSJ16_14625

27. Fatty-Acid Synthase, EC 2.3.1.85, 2.3.1.86, 4.2.1.58
   D-3-Hydroxydodecanoyl-[acp] <=> H2O + (2E)-Dodecenoyl-[acp]  (cytosol)
   Genes: psor:RSJ16_16850 or aft:BBF96_11445

28. 2enoyl-acp reductase (c16:0), EC 1.3.1.9, 2.3.1.86
   hexadecanoyl-acp + NAD <=> (2E)-Hexadecenoyl-[acp] + NADH + H+  (cytosol)
   Genes: psor:RSJ16_14625

29. Fatty-Acid Synthase, EC 2.3.1.85, 2.3.1.86, 4.2.1.61
   2 H+ + R-3-hydroxypalmitoyl-acyl-carrierprotein- <=> H2O + (2E)-Hexadecenoyl-[acp]  (cytosol)
   Genes: psor:RSJ16_16850 or aft:BBF96_11445

30. Trans Oct-2-Enoyl-[Acp] Reductase, EC 1.3.1.9, 2.3.1.86
   Octanoyl-ACP + NAD <=> (2E)-Octenoyl-[acp] + NADH + H+  (cytosol)
   Genes: psor:RSJ16_14625

31. Fatty-Acid Synthase, EC 2.3.1.85, 2.3.1.86, 4.2.1.58
   (R)-3-Hydroxyoctanoyl-[acyl-carrier protein] <=> H2O + (2E)-Octenoyl-[acp]  (cytosol)
   Genes: psor:RSJ16_16850 or aft:BBF96_11445

32. 2enoyl-acp reductase (c10:0), EC 1.3.1.9, 2.3.1.86
   Decanoyl-ACP + NAD <=> (2E)-Decenoyl-[acp] + NADH + 2 H+  (cytosol)
   Genes: psor:RSJ16_14625

33. Fatty-Acid Synthase, EC 2.3.1.85, 2.3.1.86, 4.2.1.58
   (R)-3-Hydroxydecanoyl-[acyl-carrier protein] <=> H2O + H+ + (2E)-Decenoyl-[acp]  (cytosol)
   Genes: psor:RSJ16_16850 or aft:BBF96_11445

34. Trans Hex-2-Enoyl-[Acp]-Reductase, EC 1.3.1.9, 2.3.1.86
   Hexanoyl-ACP + NAD <=> (2E)-Hexenoyl-[acp] + NADH + H+  (cytosol)
   Genes: psor:RSJ16_14625

35. Fatty-Acid Synthase, EC 2.3.1.85, 2.3.1.86, 4.2.1.58
   D-3-Hydroxyhexanoyl-[acp] <=> H2O + (2E)-Hexenoyl-[acp]  (cytosol)
   Genes: psor:RSJ16_16850 or aft:BBF96_11445

36. Acyl-Coenzyme A Ligase, EC 6.2.1.3
   Palmitate + ATP + CoA => Palmitoyl-CoA + PPi + AMP + H+  (cytosol)
   Genes: bgm:CAL15_20670 or pchi:PC41400_07750 or ipo:Ilyop_2170

Genes: psor:RSJ16_09560, psor:RSJ16_09550, psor:RSJ16_09545, psor:RSJ16_09555, psor:RSJ16_14625, bgm:CAL15_20670, pchi:PC41400_07750, ipo:Ilyop_2170, psor:RSJ16_14615, psor:RSJ16_10600, caci:CLOAM0253, dwd:DSCW_59060, psor:RSJ16_14620, psor:RSJ16_16850, aft:BBF96_11445, cbv:U729_2178, psor:RSJ16_14605

Subsystem: Fatty acid biosynthesis